Ethanol Degradation (SMP0087192, PW088211)

Organism: Bos taurus
Category: Metabolite Pathway / Metabolic

Summary
Ethanol metabolism in humans occurs mainly in the liver, though degradation has also been shown in gastric, pancreatic, and lung tissue. Ethanol degradation occurs via four pathways, three of which are oxidative pathways and are depicted here. The fourth is a nonoxidative pathway which is less well studied but known to produce fatty acid ethyl esters. Each of the three oxidative pathways is differentiated by the mechanism utilized to oxidize ethanol to acetaldehyde in the first step. In the alcohol dehydrogenase mediated ethanol degradation pathway (I), cytoplasmic alcohol dehydrogenase produces the acetaldehyde from the ethanol. In the MEOS mediated ethanol degradation pathway (II), the ethanol enters the endoplasmic reticulum, where the Microsomal Ethanol Oxidising System (MEOS), also know as also known as cytochrome P-450 2E1, does the oxidizing and returns the acetaldehyde to the cytoplasm. In the catalase mediated ethanol degradation pathway (III), the oxidation occurs in the peroxisome via peroxisomal catalase, with the resulting acetaldehyde being released to the cytoplasm. In each of the three oxidative pathways the cytosolic acetaldehyde then enters the mitochondrial compartment, where it is converted to acetate by mitochondrial aldehyde dehydrogenase. The acetate leaves the mitochondria and moves to extra-hepatic tissues for further metabolism. In extra-hepatic cells the acetate is converted to acetyl-CoA via either cytoplasmic or mitochondrial acetyl-CoA synthetase. The alcohol dehydrogenase mediated ethanol degradation pathway (I) is the predominant mechanism of catabolism under conditions of acute alcohol consumption. However, under conditions of chronic ethanol consumption the MEOS mediated ethanol degradation pathway (II) and nonoxidative pathway are induced to assist with ethanol degradation.

Reactions and transport
1. Transport: Ethanol [Cytoplasm] => Ethanol [Endoplasmic Reticulum Lumen]
2. Hydrogen peroxide + Ethanol => Acetaldehyde + 2 Water; catalysed by Catalase (CAT); EC 1.11.1.6; in Peroxisome
3. Transport: Acetaldehyde [Endoplasmic Reticulum Lumen] => Acetaldehyde [Cytoplasm]
4. Water + Acetaldehyde + NAD => Acetic acid + NADH + Hydrogen Ion; catalysed by Aldehyde dehydrogenase X, mitochondrial (ALDH1B1), Aldehyde dehydrogenase, mitochondrial (ALDH2); EC 1.2.1.3; in Mitochondrial Matrix
5. Transport: Acetic acid => Acetic acid; in Cytoplasm
6. Coenzyme A [Mitochondrial Matrix] + Adenosine triphosphate [Cytoplasm] + Acetic acid [Mitochondrial Matrix] => Adenosine monophosphate [Cytoplasm] + Acetyl-CoA [Mitochondrial Matrix] + Pyrophosphate [Mitochondrial Matrix]; catalysed by Acetyl-coenzyme A synthetase (AceCS2) in Mitochondrial Matrix, ACSS2 protein (ACSS2) in Cytoplasm; EC 6.2.1.1
7. Oxygen + Ethanol + NADPH => Water + Acetaldehyde + NADP; in Endoplasmic Reticulum Membrane
8. Ethanol + NAD => Hydrogen Ion + NADH + Acetaldehyde; catalysed by Alcohol dehydrogenase 1B (ADH5); EC 1.1.1.1; in Cytoplasm

Proteins
Aldehyde dehydrogenase, mitochondrial (ALDH2, Q1LZC6); Acetyl-coenzyme A synthetase (AceCS2, Q9BEA3); ACSS2 protein (ACSS2, A7YWF1); Aldehyde dehydrogenase X, mitochondrial (ALDH1B1, P52476); Catalase (CAT, Q3SZ80); Alcohol dehydrogenase class-3 (ADH5, Q3ZC42)

Metabolites
Acetaldehyde; Acetic acid; Acetyl-CoA; Adenosine monophosphate; Adenosine triphosphate; Coenzyme A; Ethanol; Hydrogen Ion; Hydrogen peroxide; NAD; NADH; NADP; NADPH; Oxygen; Pyrophosphate; Water

References
PMID 1689984, PMID 2540003, PMID 1449496, PMID 19390049, PMID 8493893, PMID 7082009